Organism: Arabidopsis thaliana
Source: MapMan bin assignment (MapMan store resource 532)

Genes assigned to this bin (1):
- UVH6 (RAD3-like DNA-binding helicase protein)

MapMan bin: DNA damage response > nucleotide excision repair (NER) > multi-functional TFIIh complex > core module > subunit XPD
Identifier: 14.6.3.2.1
Parent bin: DNA damage response > nucleotide excision repair (NER) > multi-functional TFIIh complex > core module
